Lipid IV(A) biosynthesis in Paraburkholderia acidiphila

Class: Glycolipid biosynthesis. Proteins placed by automatic annotation (unreviewed entries).

Sub-pathway: lipid IV(A) from (3R)-3-hydroxytetradecanoyl-[acyl-carrier-protein] and UDP-N-acetyl-alpha-D-glucosamine
Step 1 of 6: acyl-[acyl-carrier-protein]--UDP-N-acetylglucosamine O-acyltransferase (EC 2.3.1.129). Genes: lpxA (FAZ97_06360, A0A7Z2G3J1)
  a (3R)-hydroxyacyl-[ACP] + UDP-N-acetyl-alpha-D-glucosamine = a UDP-3-O-[(3R)-3-hydroxyacyl]-N-acetyl-alpha-D-glucosamine + holo-[ACP] [RHEA:67812]
Step 2 of 6: UDP-3-O-acyl-N-acetylglucosamine deacetylase (EC 3.5.1.108). Genes: lpxC (FAZ97_12335, A0A7Z2G6W9)
  a UDP-3-O-[(3R)-3-hydroxyacyl]-N-acetyl-alpha-D-glucosamine + H2O = a UDP-3-O-[(3R)-3-hydroxyacyl]-alpha-D-glucosamine + acetate [RHEA:67816]
Step 4 of 6: UDP-2,3-diacylglucosamine diphosphatase (EC 3.6.1.54). Genes: lpxH (FAZ97_05990, A0A7Z2G3F7)
  UDP-2-N,3-O-bis[(3R)-3-hydroxytetradecanoyl]-alpha-D-glucosamine + H2O = 2-N,3-O-bis[(3R)-3-hydroxytetradecanoyl]-alpha-D-glucosaminyl 1-phosphate + UMP + 2 H(+) [RHEA:25213]
Step 6 of 6: tetraacyldisaccharide 4'-kinase (EC 2.7.1.130). Genes: lpxK (FAZ97_11210, A0A7Z2J893)
  a lipid A disaccharide + ATP = a lipid IVA + ADP + H(+) [RHEA:67840]
